Organism: Sorghum bicolor
Source: MapMan bin assignment (PLAZA 5.0)

Genes assigned to this bin (1):
- LOC8086139 (exocyst complex component 5)

MapMan bin: Vesicle trafficking > exocytic trafficking > Exocyst complex > component SEC10
Identifier: 22.5.1.6
Parent bin: Vesicle trafficking > exocytic trafficking > Exocyst complex
